# Cell cycle organisation > DNA replication > elongation > DNA polymerase alpha complex > catalytic component POLA1

Organism: Lolium perenne
Source: MapMan bin assignment (PLAZA 5.0)

Genes assigned to this bin (1):
- V3.Lp_chr3_0G20490

Identifier: 13.2.3.1.1
Parent bin: Cell cycle organisation > DNA replication > elongation > DNA polymerase alpha complex
